Polyprenyl Metabolism in Roseomonas aerilata DSM 19363
Subsystem of EMBL GEMs Roseomonas aerilata DSM 19363, a genome-scale metabolic model of Roseomonas aerilata DSM 19363. It holds 5 reactions and 2 genes.
The model file names no subsystems; reactions are grouped by the subsystem or pathway that their identifiers have in BiGG, VMH, KEGG or MetaCyc, so a group may be only a fragment of its pathway.

reaction | equation | compartment | EC | gene rule | PMID
DCPDPS | Farnesyl diphosphate + 7 Isopentenyl diphosphate → 7 Diphosphate + (E,E,E,E,E,E,E,Z,Z) Decaprenyl diphosphate | cytosol | - | - | -
UDPDPS2 | Isopentenyl diphosphate + (E,E,E,E,E,E,E,Z,Z) Decaprenyl diphosphate → Diphosphate + Undecaprenyl diphosphate | cytosol | - | WP_052401679.1 | -
DPPS: Decaprenyl synthase | Farnesyl diphosphate + 7 Isopentenyl diphosphate → 7 Diphosphate + All trans Decaprenyl diphosphate | cytosol | 2.5.1.91 | WP_052401679.1 | -
UDPDPS: Undecaprenyl-diphosphate synthase | Isopentenyl diphosphate + All trans Decaprenyl diphosphate → Diphosphate + Undecaprenyl diphosphate | cytosol | - | WP_052401679.1 | -
MECDPDH: 2C-methyl-D-erythritol 2,4 cyclodiphosphate dehydratase | 2-C-methyl-D-erythritol 2,4-cyclodiphosphate + H+ → 1-hydroxy-2-methyl-2-(E)-butenyl 4-diphosphate + H2O | cytosol | - | WP_043838158.1 | -